Gluconeogenesis in Arthrobacter woluwensis

Class: Carbohydrate biosynthesis. Proteins placed by automatic annotation (unreviewed entries).

Member: phosphoenolpyruvate carboxykinase (GTP) (EC 4.1.1.32). Genes: pckG (SAMN04489745_3253, A0A1H4VMU0)
  oxaloacetate + GTP = phosphoenolpyruvate + GDP + CO2 [RHEA:10388]
Member: fructose-bisphosphatase (EC 3.1.3.11). Genes: SAMN04489745_2889 (A0A1H4SK44)
  beta-D-fructose 1,6-bisphosphate + H2O = beta-D-fructose 6-phosphate + phosphate [RHEA:11064]
Member: triose-phosphate isomerase (EC 5.3.1.1). Genes: tpiA (SAMN04489745_2289, A0A1H4QHN0)
  D-glyceraldehyde 3-phosphate = dihydroxyacetone phosphate [RHEA:18585]
Member: pyruvate carboxylase (EC 6.4.1.1). Genes: SAMN04489745_2415 (A0A1H4QY66)
  hydrogencarbonate + pyruvate + ATP = oxaloacetate + ADP + phosphate + H(+) [RHEA:20844]
